(R)-pantothenate biosynthesis in Pseudodesulfovibrio mercurii

Class: Cofactor biosynthesis. Proteins placed by automatic annotation (unreviewed entries).

Sub-pathway: (R)-pantoate from 3-methyl-2-oxobutanoate
Step 1 of 2: 3-methyl-2-oxobutanoate hydroxymethyltransferase (EC 2.1.2.11). Genes: panB (DND132_1793, F0JG03)
  (6R)-5,10-methylene-5,6,7,8-tetrahydrofolate + 3-methyl-2-oxobutanoate + H2O = 2-dehydropantoate + (6S)-5,6,7,8-tetrahydrofolate [RHEA:11824]

Sub-pathway: beta-alanine from L-aspartate
Step 1 of 1: aspartate 1-decarboxylase (EC 4.1.1.11). Genes: panD (DND132_3208, F0JKG2)
  L-aspartate + H(+) = beta-alanine + CO2 [RHEA:19497]

Sub-pathway: (R)-pantothenate from (R)-pantoate and beta-alanine
Step 1 of 1: pantoate--beta-alanine ligase (AMP-forming) (EC 6.3.2.1). Genes: panC (DND132_3209, F0JKG3)
  (R)-pantoate + beta-alanine + ATP = (R)-pantothenate + AMP + diphosphate + H(+) [RHEA:10912]
